MapMan bin: RNA processing > pre-RNA splicing > U2-type-intron-specific major spliceosome > U2 small nuclear ribonucleoprotein particle (snRNP) > splicing factor 3B complex > component SF3B2/SAP145
Species: Marchantia polymorpha
Database: MapMan bin assignment (MapMan store resource 538)
Identifier: 16.1.1.2.4.2
Parent bin: RNA processing > pre-RNA splicing > U2-type-intron-specific major spliceosome > U2 small nuclear ribonucleoprotein particle (snRNP) > splicing factor 3B complex

Genes assigned to this bin (1):
- mapoly0051s0020
